Propanoyl-CoA degradation in Chlorella sorokiniana

Class: Metabolic intermediate metabolism. Proteins placed by automatic annotation (unreviewed entries).

Sub-pathway: succinyl-CoA from propanoyl-CoA
Step 1 of 3: propionyl-CoA carboxylase (EC 6.4.1.3); biotin carboxylase (EC 6.3.4.14). Genes: C2E21_9360 (A0A2P6TBN8)
  propanoyl-CoA + hydrogencarbonate + ATP = (S)-methylmalonyl-CoA + ADP + phosphate + H(+) [RHEA:23720]
  N(6)-biotinyl-L-lysyl-[protein] + hydrogencarbonate + ATP = N(6)-carboxybiotinyl-L-lysyl-[protein] + ADP + phosphate + H(+) [RHEA:13501]
